Organism: Subtercola boreus. Proteins placed by automatic annotation (unreviewed entries).

Member: 3-hydroxyacyl-CoA dehydrogenase (EC 1.1.1.35). Genes: B7R54_09555 (A0A3E0VHN1), B7R54_12870 (A0A3E0VK33)
  a (3S)-3-hydroxyacyl-CoA + NAD(+) = a 3-oxoacyl-CoA + NADH + H(+) [RHEA:22432]

Pathway: fatty acid beta-oxidation (lipid metabolism) in Subtercola boreus.
